Organism: Brachypodium distachyon
Source: MapMan bin assignment (PLAZA 5.0)

Genes assigned to this bin (1):
- LOC100842311 (DNA mismatch repair protein MSH2)

MapMan bin: DNA damage response > mismatch repair (MMR) > MSH2-x mismatch repair heterodimer components > component MSH2
Identifier: 14.7.1.1
Parent bin: DNA damage response > mismatch repair (MMR) > MSH2-x mismatch repair heterodimer components
